Organism: Elaeis guineensis
Source: MapMan bin assignment (PLAZA 5.0)

Hydrolase (2):
p5.00_sc00181_p0021, p5.00_sc00441_p0005

Hydrolase (4):
p5.00_sc00002_p0176, p5.00_sc00023_p0133, p5.00_sc00023_p0134, p5.00_sc00190_p0014

MapMan bin: Protein homeostasis > ubiquitin-proteasome system > ubiquitin-fold protein deconjugation > RUB deconjugation > deneddylase activities
Identifier: 19.2.3.3.2
Parent bin: Protein homeostasis > ubiquitin-proteasome system > ubiquitin-fold protein deconjugation > RUB deconjugation
Child terms with annotated genes: Protein homeostasis > ubiquitin-proteasome system > ubiquitin-fold protein deconjugation > RUB deconjugation > deneddylase activities > hydrolase (UCH1/2) (2); Protein homeostasis > ubiquitin-proteasome system > ubiquitin-fold protein deconjugation > RUB deconjugation > deneddylase activities > hydrolase (UCH3) (4)
